Organism: Oceanospirillum multiglobuliferum. Proteins placed by automatic annotation (unreviewed entries).

Other members. Genes: efp (BTE48_10765, A0A1V4T3D4)

Pathway: polypeptide chain elongation (protein biosynthesis) in Oceanospirillum multiglobuliferum.
